(S)-allantoin degradation in Litchfieldia salsa

Class: Nitrogen metabolism. Proteins placed by automatic annotation (unreviewed entries).

Sub-pathway: allantoate from (S)-allantoin
Step 1 of 1: allantoinase (EC 3.5.2.5). Genes: allB (SAMN05216565_101554, A0A1H0Q1E7)
  (S)-allantoin + H2O = allantoate + H(+) [RHEA:17029]
